Organism: Lotus japonicus
Source: MapMan bin assignment (MapMan store resource 543)

Genes assigned to this bin (2):
- lotjagi1g1v0162000
- lotjagi1g1v0078900_lc

MapMan bin: RNA processing > RNA homeostasis > Exosome complex > associated co-factor activities > RNA degradation surveillance factor (SOP1)
Identifier: 16.4.2.2.4
Parent bin: RNA processing > RNA homeostasis > Exosome complex > associated co-factor activities
